One subsystem of Chlorella Ohadii GEM (fayazsoleymani/c_ohadii_GEM), a genome-scale metabolic model of Chlorella ohadii: 3 reactions and 2 genes.

1. 5-deoxyleucopelargonidin:NADP+ 4-oxidoreductase
   Garbanzol + H+ + NADPH => 5-Deoxyleucopelargonidin + NADP+  (endoplasmicReticulum)
   Genes: KAI7843560.1

2. 5-deoxyleucocyanidin:NADP+ 4-oxidoreductase
   Fustin + H+ + NADPH => Fisetinidol-4beta-ol + NADP+  (endoplasmicReticulum)
   Genes: KAI7843560.1

3. S-adenosyl-L-methionine:xanthohumol 4-O-methyltransferase
   xanthohumol + S-adenosyl-L-methionine => S-adenosyl-L-homocysteine + 4-O-Methylxanthohumol  (cytoplasm)
   Genes: KAI7836602.1

Subsystem: Flavonoid biosynthesis